Thiamine diphosphate biosynthesis in Solimicrobium silvestre

Class: Cofactor biosynthesis. Proteins placed by automatic annotation (unreviewed entries).

Sub-pathway: thiamine phosphate from 4-amino-2-methyl-5-diphosphomethylpyrimidine and 4-methyl-5-(2-phosphoethyl)-thiazole
Step 1 of 1: thiamine phosphate synthase (EC 2.5.1.3). Genes: thiE (S2091_3724, A0A2S9GV82)
  2-(2-carboxy-4-methylthiazol-5-yl)ethyl phosphate + 4-amino-2-methyl-5-(diphosphooxymethyl)pyrimidine + 2 H(+) = thiamine phosphate + CO2 + diphosphate [RHEA:47848]
  2-[(2R,5Z)-2-carboxy-4-methylthiazol-5(2H)-ylidene]ethyl phosphate + 4-amino-2-methyl-5-(diphosphooxymethyl)pyrimidine + 2 H(+) = thiamine phosphate + CO2 + diphosphate [RHEA:47844]
  4-methyl-5-(2-phosphooxyethyl)-thiazole + 4-amino-2-methyl-5-(diphosphooxymethyl)pyrimidine + H(+) = thiamine phosphate + diphosphate [RHEA:22328]

Sub-pathway: thiamine diphosphate from thiamine phosphate
Step 1 of 1: thiamine-phosphate kinase (EC 2.7.4.16). Genes: thiL (S2091_1754, A0A2S9H072)
  thiamine phosphate + ATP = thiamine diphosphate + ADP [RHEA:15913]

Not placed at a step:
Member: phosphomethylpyrimidine synthase (EC 4.1.99.17). Genes: thiC (S2091_3720, A0A2S9GV66)
  5-amino-1-(5-phospho-beta-D-ribosyl)imidazole + S-adenosyl-L-methionine = 4-amino-2-methyl-5-(phosphooxymethyl)pyrimidine + CO + 5'-deoxyadenosine + formate + L-methionine + 3 H(+) [RHEA:24840]
Member: thiazole synthase (EC 2.8.1.10). Genes: thiG (S2091_3722, A0A2S9GVB5)
  [ThiS sulfur-carrier protein]-C-terminal-Gly-aminoethanethioate + 2-iminoacetate + 1-deoxy-D-xylulose 5-phosphate = [ThiS sulfur-carrier protein]-C-terminal Gly-Gly + 2-[(2R,5Z)-2-carboxy-4-methylthiazol-5(2H)-ylidene]ethyl phosphate + 2 H2O + H(+) [RHEA:26297]
Other members. Genes: S2091_3723 (A0A2S9GV56), S2091_0268 (A0A2S9H572)
